Archaeosine-tRNA biosynthesis in Natronomonas salsuginis

Class: tRNA modification. Proteins placed by automatic annotation (unreviewed entries).

Member: tRNA-guanine(15) transglycosylase (EC 2.4.2.48). Genes: tgtA (DM868_05490, A0A4U5JIP6)
  guanosine(15) in tRNA + 7-cyano-7-carbaguanine = 7-cyano-7-carbaguanosine(15) in tRNA + guanine [RHEA:43164]
Other members. Genes: DM868_08345 (A0A4U5JA80)
